One subsystem of 2589786.3 (emmamglass/ProbioticsAndWomensHealth), a genome-scale metabolic model of Streptococcus shenyangsis: 17 reactions and 23 genes.
The model file names no subsystems; reactions are grouped by the subsystem or pathway that their identifiers have in BiGG, VMH, KEGG or MetaCyc, so a group may be only a fragment of its pathway.
Gene identifiers with a prefix, such as sgw:D7D53_08765, appear to be sequence matches in KEGG and can belong to other species.

1. chitobiose N-acetylglucosaminohydrolase, EC 3.2.1.52
   Chitobiose + H2O <-> 2 N-Acetyl-beta-D-glucosamine  (cytosol)
   Genes: sgw:D7D53_08765 or fbe:FF125_09250 or sjj:SPJ_0088 or smb:smi_1537 or sgw:D7D53_09465 or rmr:Rmar_0925

2. UDP-N-acetylmuramate:NADP+ oxidoreductase, EC 1.1.1.158, 1.3.1.98
   UDP-MurNAc + NADP <-> NADPH + H+ + UDP-N-acetylglucosamine enolpyruvate  (cytosol)
   Genes: smb:smi_0742

3. UDP-N-acetylmuramate:NADP+ oxidoreductase, EC 1.1.1.158, 1.3.1.98
   UDP-MurNAc + NAD <-> NADH + H+ + UDP-N-acetylglucosamine enolpyruvate  (cytosol)
   Genes: smb:smi_0742

4. N-Acetyl-D-glucosamine 6-phosphate 2-epimerase, EC 5.1.3.9
   N-Acetyl-D-glucosamine 6-phosphate <-> N-Acetylmannosamine 6-phosphate  (cytosol)
   Genes: smb:smi_0602 or len:LEP3755_23670

5. rxn07474, EC 2.6.1.87, 2.6.1.92
   UDP-L-Ara4O + L-Glutamate <-> UDP-L-Ara4N + 2-Oxoglutarate  (cytosol)
   Genes: dor:Desor_5325

6. acetyl-CoA:UDP-4-amino-4,6-dideoxy-N-acetyl-beta-L-altrosamine 4-N-acetyltransferase, EC 2.3.1.-, 2.3.1.202
   UDP-2-acetamido-4-amino-2,4,6-trideoxy-beta-L-altrose + Acetyl-CoA -> UDP-2,4-bis(acetamido)-2,4,6-trideoxy-beta-L-altropyranose + CoA + H+  (cytosol)
   Genes: hth:HTH_1537

7. N-Acetyl-D-glucosamine-6-phosphate amidohydrolase, EC 3.5.1.25
   H2O + N-Acetyl-D-glucosamine 6-phosphate <-> Acetate + D-Glucosamine phosphate  (cytosol)
   Genes: smb:smi_0202

8. Phosphoglucosamine Mutase, EC 5.4.2.10
   D-Glucosamine phosphate <-> D-Glucosamine1-phosphate  (cytosol)
   Genes: sgw:D7D53_05920

9. Glucosamine-1-Phosphate N-Acetyltransferase, EC 2.3.1.157
   D-Glucosamine1-phosphate + Acetyl-CoA -> CoA + H+ + N-Acetyl-D-glucosamine1-phosphate  (cytosol)
   Genes: sgw:D7D53_03005

10. Udp-N-Acetylglucosamine Diphosphorylase, EC 2.7.7.23
   N-Acetyl-D-glucosamine1-phosphate + UTP <-> PPi + UDP-N-acetylglucosamine  (cytosol)
   Genes: sgw:D7D53_03005

11. Udp-N-Acetylglucosamine Hydro-Lyase (Inverting; Udp-2-Acetamido-2,6-Dideoxy-Beta-L-Arabino-Hexos-4-Ulose-Forming), EC 4.2.1.115
   UDP-N-acetylglucosamine -> UDP-2-acetamido-2,6-dideoxy-beta-L-arabino-4-hexulose + H2O  (cytosol)
   Genes: gah:GAH_01467 or spn:SP_0358

12. Phosphoenolpyruvate:Udp-N-Acetyl-D-Glucosamine 1-Carboxyvinyl-Transferase, EC 2.5.1.7
   UDP-N-acetylglucosamine + Phosphoenolpyruvate -> UDP-N-acetylglucosamine enolpyruvate + Phosphate  (cytosol)
   Genes: spn:SP_1081 or kse:Ksed_15700 or sgw:D7D53_07560

13. UDP-N-acetyl-D-glucosamine 2-epimerase, EC 5.1.3.14
   UDP-N-acetylglucosamine <-> UDP-N-acetyl-D-mannosamine  (cytosol)
   Genes: sfla:SPHFLASMR4Y_02426

14. D-Glucosamine-6-Phosphate Aminohydrolase (Ketol Isomerizing), EC 3.5.99.6
   H2O + D-Glucosamine phosphate <-> NH3 + 6-O-phosphonato-beta-D-fructofuranose  (cytosol)
   Genes: strn:SNAG_0674

15. CDP-4-dehydro-3,6-dideoxy-D-glucose:NAD+ 3-oxydoreductase, EC 1.17.1.1
   CDP-4-dehydro-3,6-dideoxy-D-glucose + H2O + NAD <-> CDP-4-dehydro-6-deoxy-D-glucose + NADH + H+  (cytosol)
   Genes: lfe:LAF_1034

16. CDP-4-dehydro-3,6-dideoxy-D-glucose:NADP+ 3-oxydoreductase, EC 1.17.1.1
   H2O + NADP + CDP-4-dehydro-3,6-dideoxy-D-glucose <-> NADPH + H+ + CDP-4-dehydro-6-deoxy-D-glucose  (cytosol)
   Genes: lfe:LAF_1034

17. N-Acetylneuraminate pyruvate-lyase (N-acetyl-D-mannosamine-forming), EC 4.1.3.3
   5-acetamido-3,5-dideoxy-D-glycero-beta-D-galacto-non-2-ulopyranosonate <-> N-Acetyl-D-mannosamine + Pyruvate  (cytosol)
   Genes: snm:SP70585_1716

Subsystem: Amino sugar and nucleotide sugar metabolism